Organism: Fibrobacter succinogenes sub succinogenes S85, genome GCF_000024665.1 (Other_Bacteria); 11 of 11 orthologous groups of one pathway present.

- MurA, UDP-N-acetylglucosamine enolpyruvyl transferase (COG0766; EC 2.5.1.7): FISUC_RS00975 (WP_012820036.1, 426 aa)
  phosphoenolpyruvate + UDP-N-acetyl-alpha-D-glucosamine = UDP-N-acetyl-3-O-(1-carboxyvinyl)-alpha-D-glucosamine + phosphate
- MurB, UDP-N-acetylmuramate dehydrogenase (COG0812; 1.3.1.98): FISUC_RS01470 (WP_012820135.1, 307 aa)
  UDP-N-acetyl-alpha-D-muramate + NADP(+) = UDP-N-acetyl-3-O-(1-carboxyvinyl)-alpha-D-glucosamine + NADPH + H(+)
- MurC, UDP-N-acetylmuramate-alanine ligase (COG0773; EC 6.3.2.8): FISUC_RS02800 (WP_012820407.1, 460 aa), FISUC_RS15655 (WP_014545214.1, 475 aa)
  UDP-N-acetyl-alpha-D-muramate + L-alanine + ATP = UDP-N-acetyl-alpha-D-muramoyl-L-alanine + ADP + phosphate + H(+)
- MurD, UDP-N-acetylmuramoylalanine-D-glutamate ligase (COG0771; EC 6.3.2.9): FISUC_RS11900 (WP_014546994.1, 453 aa)
  UDP-N-acetyl-alpha-D-muramoyl-L-alanine + D-glutamate + ATP = UDP-N-acetyl-alpha-D-muramoyl-L-alanyl-D-glutamate + ADP + phosphate + H(+)
- MurE, UDP-N-acetylmuramyl tripeptide synthase (COG0769; EC 6.3.2.13): FISUC_RS02820 (WP_012820411.1, 473 aa)
  UDP-N-acetyl-alpha-D-muramoyl-L-alanyl-D-glutamate + meso-2,6-diaminopimelate + ATP = UDP-N-acetyl-alpha-D-muramoyl-L-alanyl-gamma-D-glutamyl-meso-2,6-diaminopimelate + ADP + phosphate + H(+)
- MurF, UDP-N-acetylmuramyl pentapeptide synthase (COG0770; EC 6.3.2.10): FISUC_RS02815 (WP_012820410.1, 461 aa)
  UDP-N-acetyl-alpha-D-muramoyl-L-alanyl-gamma-D-glutamyl-L-lysine + D-alanyl-D-alanine + ATP = UDP-N-acetyl-alpha-D-muramoyl-L-alanyl-gamma-D-glutamyl-L-lysyl-D-alanyl-D-alanine + ADP + phosphate + H(+)
- Rfe, UDP-N-acetylmuramyl pentapeptide phosphotransferase/UDP-N-acetylglucosamine-1-phosphate transferase (COG0472; EC 2.7.8.13): FISUC_RS01180 (WP_012820076.1, 382 aa)
  UDP-N-acetyl-alpha-D-muramoyl-L-alanyl-gamma-D-glutamyl-L-lysyl-D-alanyl-D-alanine + di-trans,octa-cis-undecaprenyl phosphate = Mur2Ac(oyl-L-Ala-gamma-D-Glu-L-Lys-D-Ala-D-Ala)-di-trans,octa-cis-undecaprenyl diphosphate + UMP
- MurG, UDP-N-acetylglucosamine:LPS N-acetylglucosamine transferase (COG0707; EC 2.4.1.227): FISUC_RS02805 (WP_012820408.1, 356 aa)
  Mur2Ac(oyl-L-Ala-gamma-D-Glu-L-Lys-D-Ala-D-Ala)-di-trans,octa-cis-undecaprenyl diphosphate + UDP-N-acetyl-alpha-D-glucosamine = beta-D-GlcNAc-(1->4)-Mur2Ac(oyl-L-Ala-gamma-D-Glu-L-Lys-D-Ala-D-Ala)-di-trans,octa-cis-undecaprenyl diphosphate + UDP + H(+)
- MurI, Glutamate racemase (COG0796; EC 5.1.1.3): FISUC_RS03480 (WP_014545465.1, 269 aa)
  L-glutamate = D-glutamate
- DdlA, D-alanine-D-alanine ligase (COG1181; EC 6.3.2.4): FISUC_RS00265 (WP_012819898.1, 344 aa)
  2 D-alanine + ATP = D-alanyl-D-alanine + ADP + phosphate + H(+)
- Alr, Alanine racemase (COG0787; EC 5.1.1.1): FISUC_RS14920 (WP_015732468.1, 407 aa)
  L-alanine = D-alanine

Pathway or system: Mureine biosynthesis.
